A KEGG organism pathway
Organism: Heyndrickxia sporothermodurans (Prokaryotes > Bacteria > Bacilli > Heyndrickxia)
Derived from the reference map by orthology, which does not show that the pathway is active here.
Only part of this genome's gene assignments is listed here.

## Genes
flgB (JGZ69_21170): flagellar basal-body rod protein FlgB [K02387]
flgC (JGZ69_21165): flagellar basal-body rod protein FlgC [K02388]
flgD (JGZ69_21120): flagellar basal-body rod modification protein FlgD [K02389]
flgK (JGZ69_11400): flagellar hook-associated protein 1 [K02396]
flgL (JGZ69_11405): flagellar hook-associated protein 3 FlgL [K02397]
flgM (JGZ69_11365): negative regulator of flagellin synthesis FlgM [K02398]
flhA (JGZ69_21055): flagellar biosynthesis protein FlhA [K02400]
flhB (JGZ69_21060): flagellar biosynthesis protein FlhB [K02401]
fliD (JGZ69_11560): flagellar hook-associated protein 2 [K02407]
fliE (JGZ69_21160): flagellar hook-basal body complex protein FliE [K02408]
fliF (JGZ69_21155): flagellar M-ring protein FliF [K02409]
fliG (JGZ69_21150): flagellar motor switch protein FliG [K02410]
fliH (JGZ69_21145): flagellar assembly protein FliH [K02411]
fliI (JGZ69_21140): flagellum-specific ATP synthase [K02412; EC 7.4.2.8]
fliJ (JGZ69_21135): flagellar protein FliJ [K02413]
fliL (JGZ69_21100): flagellar protein FliL [K02415]
fliM (JGZ69_21095): flagellar motor switch protein FliM [K02416]
fliY (JGZ69_21090): flagellar motor switch protein FliN [K02417]
fliP (JGZ69_21075): flagellar biosynthesis protein FliP [K02419]
fliQ (JGZ69_21070): flagellar biosynthesis protein FliQ [K02420]
fliR (JGZ69_21065): flagellar biosynthesis protein FliR [K02421]
fliS (JGZ69_11380): flagellar secretion chaperone FliS [K02422]
fliS (JGZ69_11565): flagellar secretion chaperone FliS [K02422]
JGZ69_11570: flagellar protein FliT [K02423]
JGZ69_18710: transporter substrate-binding domain-containing protein [K02424]
JGZ69_19900: amino acid ABC transporter substrate-binding protein [K02424]
motA (JGZ69_02655): chemotaxis protein MotA [K02556]
motB (JGZ69_02650): chemotaxis protein MotB [K02557]
rpoD (JGZ69_15990): RNA polymerase primary sigma factor [K03086]
rpoN (JGZ69_12405): RNA polymerase sigma-54 factor [K03092]

This pathway is Flagellar assembly - Heyndrickxia sporothermodurans.
KEGG pathway hspo02040
Class: Cellular Processes > Cell motility
